Propanoate metabolism in Penicillium griseofulvum
Subsystem of Pgriseofulvum (Penicillium-GEMs), a genome-scale metabolic model of Penicillium griseofulvum. It holds 3 reactions and 2 genes.
The model file names no subsystems; reactions are grouped by the subsystem or pathway that their identifiers have in BiGG, VMH, KEGG or MetaCyc, so a group may be only a fragment of its pathway.

reaction | equation | compartment | EC | gene rule | PMID
METHGLYSYN-RXN: no name METHGLYSYN-ENZRXN | glycerone phosphate => methylglyoxal + phosphate | CCO-CYTOSOL | - | - | -
4.1.99.4-RXN: no name _4.1.99.4-RXN | 1-aminocyclopropane-1-carboxylate + H2O => ammonium + 2-oxobutanoate | CCO-CYTOSOL | - | KXG54476.1 | -
METHYLMALONYL-COA-DECARBOXYLASE-RXN: no name ENZRXN-19955 | H+ + (S)-methylmalonyl-CoA <=> CO2 + propanoyl-CoA | CCO-CYTOSOL | - | KXG50038.1 | -